Biotin metabolism - Streptomyces lunaelactis
KEGG pathway slk00780
Organism: Streptomyces lunaelactis (Prokaryotes > Bacteria > Actinomycetota > Streptomyces)
Projected from a reference pathway through KEGG orthologs, so not all of it need apply to this organism.
Class: Metabolism > Metabolism of cofactors and vitamins

Biotin biosynthesis, pimeloyl-ACP/CoA => biotin (module M00123, complete in this genome)
1. Pimeloyl-[acyl-carrier protein] => 8-Amino-7-oxononanoate. Pimeloyl-[acyl-carrier protein] + L-Alanine <=> 8-Amino-7-oxononanoate + Acyl-carrier protein + CO2 (R10124, EC 2.3.1.47). Catalysed by 8-amino-7-oxononanoate synthase: SLUN_05615.
2. New starting compound: Pimeloyl-CoA => 8-Amino-7-oxononanoate. Pimeloyl-CoA + L-Alanine <=> 8-Amino-7-oxononanoate + CoA + CO2 (R03210, EC 2.3.1.47). Catalysed by 8-amino-7-oxononanoate synthase: SLUN_05615.
3. 8-Amino-7-oxononanoate => 7,8-Diaminononanoate. S-Adenosyl-L-methionine + 8-Amino-7-oxononanoate <=> S-Adenosyl-4-methylthio-2-oxobutanoate + 7,8-Diaminononanoate (R03231, EC 2.6.1.62). Catalysed by adenosylmethionine---8-amino-7-oxononanoate aminotransferase: SLUN_05625.
4. 7,8-Diaminononanoate => Dethiobiotin. ATP + 7,8-Diaminononanoate + CO2 <=> ADP + Orthophosphate + Dethiobiotin (R03182, EC 6.3.3.3). Catalysed by dethiobiotin synthetase: SLUN_05630.
5. Dethiobiotin => Biotin. Dethiobiotin + Sulfur donor + 2 S-Adenosyl-L-methionine + 2 e- + 2 H+ <=> Biotin + 2 L-Methionine + 2 5'-Deoxyadenosine (R01078, EC 2.8.1.6). Catalysed by biotin synthase: SLUN_05620.

Further reactions
- Malonyl-[acp] methyl ester => 3-Ketoglutaryl-[acp] methyl ester. Malonyl-[acp] methyl ester + Malonyl-[acyl-carrier protein] <=> 3-Ketoglutaryl-[acp] methyl ester + CO2 + Acyl-carrier protein (R10115, EC 2.3.1.179). Catalysed by 3-oxoacyl-[acyl-carrier-protein] synthase II: SLUN_06225, fabF (SLUN_12105), SLUN_33490.
- 3-Ketoglutaryl-[acp] methyl ester => 3-Hydroxyglutaryl-[acp] methyl ester. 3-Ketoglutaryl-[acp] methyl ester + NADPH + H+ <=> 3-Hydroxyglutaryl-[acp] methyl ester + NADP+ (R10116, EC 1.1.1.100). Catalysed by 3-oxoacyl-[acyl-carrier protein] reductase: SLUN_05955, fabG (SLUN_08730), SLUN_08845, SLUN_29160, SLUN_32175, SLUN_33510, SLUN_33560.
- Glutaryl-[acp] methyl ester => 3-Ketopimeloyl-[acp] methyl ester. Glutaryl-[acp] methyl ester + Malonyl-[acyl-carrier protein] <=> 3-Ketopimeloyl-[acp] methyl ester + CO2 + Acyl-carrier protein (R10119, EC 2.3.1.179). Catalysed by 3-oxoacyl-[acyl-carrier-protein] synthase II: SLUN_06225, fabF, SLUN_33490.
- 3-Ketopimeloyl-[acp] methyl ester => 3-Hydroxypimeloyl-[acp] methyl ester. 3-Ketopimeloyl-[acp] methyl ester + NADPH + H+ <=> 3-Hydroxypimeloyl-[acp] methyl ester + NADP+ (R10120, EC 1.1.1.100). Catalysed by 3-oxoacyl-[acyl-carrier protein] reductase: SLUN_05955, fabG, SLUN_08845, SLUN_29160, SLUN_32175, SLUN_33510, SLUN_33560.
- 8-Amino-7-(carboxyamino)nonanoate => Dethiobiotin. 8-Amino-7-(carboxyamino)nonanoate + ATP <=> Dethiobiotin + ADP + Orthophosphate (R12934, EC 6.3.3.3). Catalysed by dethiobiotin synthetase: SLUN_05630.
- Biotin => Biotinyl-5'-AMP. ATP + Biotin <=> Diphosphate + Biotinyl-5'-AMP (R01074, EC 6.3.4.15). Catalysed by BirA family transcriptional regulator, biotin operon repressor / biotin---[acetyl-CoA-carboxylase] ligase: SLUN_25000.
- Biotinyl-5'-AMP => Holo-[carboxylase]. Biotinyl-5'-AMP + Apo-[carboxylase] <=> AMP + Holo-[carboxylase] (R05145, EC 6.3.4.15). Catalysed by BirA family transcriptional regulator, biotin operon repressor / biotin---[acetyl-CoA-carboxylase] ligase: SLUN_25000.

Modules complete in this genome
- Biotin biosynthesis, pimeloyl-ACP/CoA => biotin (M00123)
